Purine nucleoside salvage in Thermovenabulum gondwanense

Class: Purine metabolism. Proteins placed by automatic annotation (unreviewed entries).

Member: purine-nucleoside phosphorylase (EC 2.4.2.1). Genes: mtnP (ATZ99_02940, A0A162MW28)
  a purine D-ribonucleoside + phosphate = a purine nucleobase + alpha-D-ribose 1-phosphate [RHEA:19805]
Member: purine-nucleoside phosphorylase (EC 2.4.2.1). Genes: punA (ATZ99_11330, A0A161PUR4)
  a purine 2'-deoxy-D-ribonucleoside + phosphate = a purine nucleobase + 2-deoxy-alpha-D-ribose 1-phosphate [RHEA:36431]
